A KEGG organism pathway
Organism: Pampinifervens florentissimum (Prokaryotes > Bacteria > Aquificota > Pampinifervens)
The steps and any description are KEGG's general ones. This genome's genes are matched to them by orthology.
Only part of this genome's gene assignments is listed here.

[Genes]
- petA (G3M65_03625): ubiquinol-cytochrome c reductase iron-sulfur subunit [K00411; EC 7.1.1.8]

The pathway described above: Efferocytosis - Pampinifervens florentissimum
KEGG pathway pflo04148
Class: Cellular Processes > Transport and catabolism
